N(7)-methylguanine-tRNA biosynthesis in Moraxella porci DSM 25326

Class: tRNA modification. Proteins placed by automatic annotation (unreviewed entries).

Member: tRNA (guanine(46)-N(7))-methyltransferase (EC 2.1.1.33). Genes: trmB (B0681_05780, A0A1T0CRJ4)
  guanosine(46) in tRNA + S-adenosyl-L-methionine = N(7)-methylguanosine(46) in tRNA + S-adenosyl-L-homocysteine [RHEA:42708]
